MapMan bin: Carbohydrate metabolism > gluconeogenesis > pyruvate orthophosphate dikinase activity > pyruvate orthophosphate dikinase
Species: Solanum tuberosum
Database: MapMan bin assignment (PLAZA 5.0)
Identifier: 3.10.2.1
Parent bin: Carbohydrate metabolism > gluconeogenesis > pyruvate orthophosphate dikinase activity

Genes assigned to this bin (1):
- LOC102593774 (pyruvate, phosphate dikinase, chloroplastic)
